A KEGG organism pathway
Organism: Tepiditoga spiralis (Prokaryotes > Bacteria > Thermotogota > Tepiditoga)
Derived from the reference map by orthology, which does not show that the pathway is active here.

[Reaction sequence 1 (genes listed for only part of it)]
Step 1: Uroporphyrinogen III => Precorrin 2. Reaction R03194. No gene is listed for this step.
Step 2: Precorrin 2 => Sirohydrochlorin. Reaction R03947. No gene is listed for this step.
Step 3: Sirohydrochlorin => Cobalt-sirohydrochlorin. Sirohydrochlorin + Cobalt ion <=> Cobalt-sirohydrochlorin + 2 H+ (R05807, EC 4.99.1.3). Catalysed by sirohydrochlorin cobaltochelatase: cbiK (OSSY52_17520).
Step 4: Cobalt-sirohydrochlorin => Cobalt-factor III. Reaction R05808. No gene is listed for this step.
Step 5: Cobalt-factor III => Cobalt-precorrin 4. S-Adenosyl-L-methionine + Cobalt-factor III + Reduced acceptor <=> S-Adenosyl-L-homocysteine + Cobalt-precorrin 4 + Acceptor (R11580, EC 2.1.1.272). Catalysed by precorrin-3B C17-methyltransferase / cobalt-factor III methyltransferase: cobJ (OSSY52_17580).
Step 6: Cobalt-precorrin 4 => Cobalt-precorrin 5A. Cobalt-precorrin 4 + S-Adenosyl-L-methionine <=> Cobalt-precorrin 5A + S-Adenosyl-L-homocysteine (R05810, EC 2.1.1.271). Catalysed by precorrin-4/cobalt-precorrin-4 C11-methyltransferase: cbiF (OSSY52_17600).
Step 7: Cobalt-precorrin 5A => Cobalt-precorrin 5B. Cobalt-precorrin 5A + H2O <=> Cobalt-precorrin 5B + Acetaldehyde (R07772, EC 3.7.1.12). Catalysed by cobalt-precorrin 5A hydrolase: cbiG (OSSY52_17590).
Step 8: Cobalt-precorrin 5B => Cobalt-precorrin 6. Cobalt-precorrin 5B + S-Adenosyl-L-methionine <=> Cobalt-precorrin 6 + S-Adenosyl-L-homocysteine (R07773, EC 2.1.1.195). Catalysed by cobalt-precorrin-5B (C1)-methyltransferase: cbiD (OSSY52_17620).
Step 9: Cobalt-precorrin 6 => Cobalt-dihydro-precorrin 6. Cobalt-precorrin 6 + NADH + H+ <=> Cobalt-dihydro-precorrin 6 + NAD+ (R05812, EC 1.3.1.106). Catalysed by precorrin-6A/cobalt-precorrin-6A reductase: cbiJ (OSSY52_17570).
Step 10: Cobalt-dihydro-precorrin 6 => Cobalt-precorrin 7. Cobalt-dihydro-precorrin 6 + S-Adenosyl-L-methionine <=> Cobalt-precorrin 7 + S-Adenosyl-L-homocysteine + CO2 (R07774, EC 2.1.1.196). Catalysed by precorrin-6B C5,15-methyltransferase / cobalt-precorrin-6B C5,C15-methyltransferase: OSSY52_17610.
Step 11: Cobalt-precorrin 7 => Cobalt-precorrin 8. Cobalt-precorrin 7 + S-Adenosyl-L-methionine <=> Cobalt-precorrin 8 + S-Adenosyl-L-homocysteine (R07775, EC 2.1.1.289). Catalysed by precorrin-6B C5,15-methyltransferase / cobalt-precorrin-6B C5,C15-methyltransferase: OSSY52_17610.
Step 12: Cobalt-precorrin 8 <=> Cobyrinate (R05814, EC 5.4.99.60). Catalysed by precorrin-8X/cobalt-precorrin-8 methylmutase: cbiC (OSSY52_17630).
Step 13: Cobyrinate => Cob(II)yrinate a,c diamide. Cobyrinate + 2 L-Glutamine + 2 ATP + 2 H2O <=> Cob(II)yrinate a,c diamide + 2 L-Glutamate + 2 ADP + 2 Orthophosphate (R05815, EC 6.3.5.11). Catalysed by cobyrinic acid a,c-diamide synthase: cobB (OSSY52_17530).

[Reaction sequence 2 (genes listed for only part of it)]
Step 1: Cob(II)yrinate a,c diamide => Adenosyl cobyrinate a,c diamide. 2 ATP + 2 Cob(II)yrinate a,c diamide + [Reduced NADPH---hemoprotein reductase] <=> 2 Triphosphate + 2 Adenosyl cobyrinate a,c diamide + [Oxidized NADPH---hemoprotein reductase] (R12184, EC 2.5.1.17). Catalysed by cob(I)alamin adenosyltransferase: OSSY52_17810; cob(I)alamin adenosyltransferase: btuR_1 (OSSY52_12760), btuR_2 (OSSY52_18450).
Step 2: Adenosyl cobyrinate a,c diamide => Adenosyl cobyrinate hexaamide. Adenosyl cobyrinate a,c diamide + 4 L-Glutamine + 4 ATP + 4 H2O <=> Adenosyl cobyrinate hexaamide + 4 L-Glutamate + 4 Orthophosphate + 4 ADP (R05225, EC 6.3.5.10). Catalysed by adenosylcobyric acid synthase: OSSY52_09620.
Step 3: Adenosyl cobyrinate hexaamide => Adenosyl cobinamide. ATP + Adenosyl cobyrinate hexaamide + (R)-1-Aminopropan-2-ol <=> ADP + Orthophosphate + Adenosyl cobinamide (R07302, EC 6.3.1.10). Catalysed by adenosylcobinamide-phosphate synthase: OSSY52_09610.
Step 4: Adenosyl cobinamide => Adenosyl cobinamide phosphate. Adenosyl cobinamide + ATP <=> Adenosyl cobinamide phosphate + ADP (R05221, EC 2.7.1.156). Catalysed by adenosylcobinamide kinase / adenosylcobinamide-phosphate guanylyltransferase: cobU (OSSY52_21220). Alternatively: Adenosyl cobinamide + GTP <=> Adenosyl cobinamide phosphate + GDP (R06558, EC 2.7.1.156). Catalysed by adenosylcobinamide kinase / adenosylcobinamide-phosphate guanylyltransferase: cobU.
Alternative to steps 3-4: Adenosyl cobyrinate hexaamide => Adenosyl cobinamide phosphate. Adenosyl cobyrinate hexaamide + D-1-Aminopropan-2-ol O-phosphate + ATP <=> Adenosyl cobinamide phosphate + ADP + Orthophosphate (R06529, EC 6.3.1.10). Catalysed by adenosylcobinamide-phosphate synthase: OSSY52_09610.
Step 5: Adenosyl cobinamide phosphate => Adenosine-GDP-cobinamide. Adenosyl cobinamide phosphate + GTP <=> Adenosine-GDP-cobinamide + Diphosphate (R05222, EC 2.7.7.62). Catalysed by adenosylcobinamide kinase / adenosylcobinamide-phosphate guanylyltransferase: cobU.
Step 6: New starting compound: Dimethylbenzimidazole => N1-(5-Phospho-alpha-D-ribosyl)-5,6-dimethylbenzimidazole. Nicotinate D-ribonucleotide + Dimethylbenzimidazole <=> Nicotinate + N1-(5-Phospho-alpha-D-ribosyl)-5,6-dimethylbenzimidazole + H+ (R04148, EC 2.4.2.21). Catalysed by nicotinate-nucleotide--dimethylbenzimidazole phosphoribosyltransferase: cobT (OSSY52_08560).
Step 7: N1-(5-Phospho-alpha-D-ribosyl)-5,6-dimethylbenzimidazole => alpha-Ribazole. Reaction R04594. No gene is listed for this step.
Step 8: Adenosine-GDP-cobinamide + alpha-Ribazole => Cobamide coenzyme. Cobamide coenzyme + GMP <=> Adenosine-GDP-cobinamide + alpha-Ribazole (R05223, EC 2.7.8.26). Catalysed by adenosylcobinamide-GDP ribazoletransferase: cobS (OSSY52_21200).

[Reaction sequence 3 (genes listed for only part of it)]
Step 1: Uroporphyrinogen III => Precorrin 2. Reaction R03194. No gene is listed for this step.
Step 2: Precorrin 2 => Precorrin 3A. Reaction R03948. No gene is listed for this step.
Step 3: Precorrin 3A => Precorrin 3B. Reaction R05217. No gene is listed for this step.
Step 4: Precorrin 3B => Precorrin 4. S-Adenosyl-L-methionine + Precorrin 3B <=> S-Adenosyl-L-homocysteine + Precorrin 4 (R05180, EC 2.1.1.131). Catalysed by precorrin-3B C17-methyltransferase / cobalt-factor III methyltransferase: cobJ.
Step 5: Precorrin 4 => Precorrin 5. S-Adenosyl-L-methionine + Precorrin 4 <=> S-Adenosyl-L-homocysteine + Precorrin 5 (R05181, EC 2.1.1.133). Catalysed by precorrin-4/cobalt-precorrin-4 C11-methyltransferase: cbiF.
Step 6: Precorrin 5 => Precorrin 6X. Reaction R05219. No gene is listed for this step.
Step 7: Precorrin 6X => Precorrin 6Y. Precorrin 6Y + NADP+ <=> Precorrin 6X + NADPH + H+ (R05150, EC 1.3.1.54). Catalysed by precorrin-6A/cobalt-precorrin-6A reductase: cbiJ.
Step 8: Precorrin 6Y => Precorrin 8X. 2 S-Adenosyl-L-methionine + Precorrin 6Y <=> 2 S-Adenosyl-L-homocysteine + Precorrin 8X + CO2 (R05149, EC 2.1.1.132). Catalysed by precorrin-6B C5,15-methyltransferase / cobalt-precorrin-6B C5,C15-methyltransferase: OSSY52_17610.
Step 9: Precorrin 8X <=> Hydrogenobyrinate (R05177, EC 5.4.99.61). Catalysed by precorrin-8X/cobalt-precorrin-8 methylmutase: cbiC.
Step 10: Hydrogenobyrinate => Hydrogenobyrinate a,c diamide. Hydrogenobyrinate + 2 L-Glutamine + 2 ATP + 2 H2O <=> Hydrogenobyrinate a,c diamide + 2 Orthophosphate + 2 L-Glutamate + 2 ADP (R05224, EC 6.3.5.9). Catalysed by cobyrinic acid a,c-diamide synthase: cobB.
Step 11: Hydrogenobyrinate a,c diamide => Cob(II)yrinate a,c diamide. Reaction R05227. No gene is listed for this step.

[Further reactions]
Fe-coproporphyrin III => Heme. Fe-coproporphyrin III + 2 S-Adenosyl-L-methionine <=> Heme + 2 CO2 + 2 5'-Deoxyadenosine + 2 L-Methionine (R12002, EC 1.3.98.6). Catalysed by AdoMet-dependent heme synthase: OSSY52_02170, OSSY52_19490.
Cob(I)yrinate a,c diamide => Adenosyl cobyrinate a,c diamide. Cob(I)yrinate a,c diamide + ATP <=> Adenosyl cobyrinate a,c diamide + Triphosphate (R05220, EC 2.5.1.17). Catalysed by cob(I)alamin adenosyltransferase: OSSY52_17810; cob(I)alamin adenosyltransferase: btuR_1, btuR_2.
Cob(I)alamin => Cobamide coenzyme. ATP + Cob(I)alamin <=> Triphosphate + Cobamide coenzyme (R01492, EC 2.5.1.17). Catalysed by cob(I)alamin adenosyltransferase: OSSY52_17810; cob(I)alamin adenosyltransferase: btuR_1, btuR_2.
Cobinamide => Adenosyl cobinamide. ATP + Cobinamide <=> Triphosphate + Adenosyl cobinamide (R07268, EC 2.5.1.17). Catalysed by cob(I)alamin adenosyltransferase: OSSY52_17810; cob(I)alamin adenosyltransferase: btuR_1, btuR_2.

[Compounds on the reference map, across all species]
L-Glutamate; Heme; Glycine; L-Threonine; Cobamide coenzyme; 5-Aminolevulinate; Bilirubin; Biliverdin; Cytochrome c; Cob(II)alamin; Siroheme; Cob(I)alamin; Porphobilinogen; Aquacob(III)alamin; Hydroxymethylbilane; Uroporphyrinogen III; Protoporphyrinogen IX; Hemoglobin; Chlorophyllide; Protoporphyrin; Precorrin 2; Uroporphyrin III; 4,5-Dioxopentanoate; Cyanocobalamin; Protochlorophyllide; L-Glutamyl-tRNA(Glu); Transferrin[Fe(II)]2; Dimethylbenzimidazole; Transferrin[Fe(III)]2; (R)-1-Aminopropan-2-ol; Coproporphyrinogen III; Aminoimidazole ribotide; Magnesium protoporphyrin; (S)-4-Amino-5-oxopentanoate; D-1-Aminopropan-2-ol O-phosphate; Magnesium protoporphyrin monomethyl ester; N1-(5-Phospho-alpha-D-ribosyl)-5,6-dimethylbenzimidazole; Chlorophyll a; Chlorophyll b; Uroporphyrinogen I; Uroporphyrin I; Coproporphyrinogen I; Coproporphyrin I; Coproporphyrin III; Precorrin 3A; Cobyrinate; Cobinamide; alpha-Ribazole; Coenzyme F430; Sirohydrochlorin; Apoferritin; Apotransferrin; Oxyhemoglobin; Myoglobin; Cytochrome a; Catalase; Peroxidase; (3Z)-Phycocyanobilin; Bilirubin beta-diglucuronide; L-Urobilinogen; I-Urobilinogen; D-Urobilinogen; L-Urobilin; Urobilin; D-Urobilin; Pheophytin a; Bacteriopheophytin; (3Z)-Phycoerythrobilin; (3Z)-Phytochromobilin; Precorrin 6Y; Precorrin 6X; Hydrogenobyrinate; Precorrin 3B; Precorrin 4; Precorrin 8X; Precorrin 5; Hydrogenobyrinate a,c diamide; Cob(II)yrinate a,c diamide; Cob(I)yrinate a,c diamide; Adenosyl cobyrinate a,c diamide; Adenosyl cobyrinate hexaamide; Adenosyl cobinamide; Adenosyl cobinamide phosphate; Adenosine-GDP-cobinamide; Bacteriochlorophyll a; Bacteriochlorophyll b; Cobalt-sirohydrochlorin; Cobalt-precorrin 4; Cobalt-precorrin 6; Cobalt-dihydro-precorrin 6; Cobalt-precorrin 8; 15,16-Dihydrobiliverdin; 13(1)-Hydroxy-magnesium-protoporphyrin IX 13-monomethyl ester; 13(1)-Oxo-magnesium-protoporphyrin IX 13-monomethyl ester; Divinylprotochlorophyllide; Divinyl chlorophyllide a; Divinylchlorophyll a; Zn-Bacteriochlorophyll a; L-Threonine O-3-phosphate; Fe2+; Fe3+; Heme A; Heme O; Cobalt-precorrin 5A; Cobalt-precorrin 5B; Cobalt-precorrin 7; 7(1)-Hydroxychlorophyllide a; Chlorophyllide b; Cobalt-factor III; Pheophorbide a; Red chlorophyll catabolite; Pyropheophorbide a; Primary fluorescent chlorophyll catabolite; 7(1)-Hydroxychlorophyll a; 3-Vinylbacteriochlorophyllide a; 3-Hydroxyethylbacteriochlorophyllide a; 3-Hydroxyethylchlorophyllide a; Bacteriochlorophyllide a; Bacteriochlorophyllide b; 8-Ethyl-12-methyl-3-vinylbacteriochlorophyllide d; Bacteriochlorophyllide d; Bacteriochlorophyllide c; Bacteriochlorophyll d; Bacteriochlorophyll c; Ferritin; 5-Oxo-delta-bilirubin; Geranylgeranyl bacteriochlorophyllide a; Fe-coproporphyrin III; 8,12-Diethyl-3-vinylbacteriochlorophyllide d; 12-Ethyl-8-propyl-3-vinylbacteriochlorophyllide d; 12-Ethyl-8-isobutyl-3-vinylbacteriochlorophyllide d; 8-Ethyl-12-methylbacteriochlorophyllide d; 8,12-Diethylbacteriochlorophyllide d; 12-Ethyl-8-propylbacteriochlorophyllide d; 12-Ethyl-8-isobutylbacteriochlorophyllide d; Geranylgeranyl bacteriochlorophyllide b; Nickel-sirohydrochlorin; Nickel-sirohydrochlorin a,c-diamide; 15,17(3)-Seco-F430-17(3)-acid; Bacteriochlorophyllide e; Biliverdin-IX-delta; Biliverdin-IX-beta; 5-Hydroxybenzimidazole; 12,18-Didecarboxysiroheme; Dihydro-heme d1; Heme d1; 5-Methoxybenzimidazole; 5-Methoxy-6-methylbenzimidazole

Name of this pathway: Porphyrin metabolism - Tepiditoga spiralis
KEGG pathway ocy00860
Class: Metabolism > Metabolism of cofactors and vitamins

Porphyrins are a group of chemical compounds with the backbone ring structure consisting of four linked pyrrole units. Metal complexes of porphyrins, as well as those of corrinoids with the one-carbon shorter ring structure, play important biological roles. They include iron-containing heme, magnesium-containing chlorophyll, nickel-containing coenzyme F430 and cobalt-containing cobamide (such as vitamin B12 coenzyme) as shown in this map.

[Related pathways]
Purine metabolism; Alanine, aspartate and glutamate metabolism; Glycine, serine and threonine metabolism; Riboflavin metabolism
